LOC107432467 targets
Ziziphus jujuba, PlantRegMap

Product: protein CUP-SHAPED COTYLEDON 2
Method: promoter motif matches that lie in conserved elements or pass the FunTFBS conservation filter

Targets with a functional binding site (FunTFBS) (7):
LOC107403462, LOC107405410, LOC107407393, LOC107417913, LOC107419870, LOC107422504, LOC107427798

Targets with a motif in a conserved element (88):
LOC107432424, LOC107411148, LOC107405384, LOC107425481, LOC107431589, LOC107424911, LOC107415239, LOC107431492, LOC107430819, LOC107422959, LOC107414281, LOC107433670, LOC107430404, LOC107427038, LOC107432053, LOC107420053, LOC107406443, LOC107427616, LOC107408954, LOC107424892, LOC107432431, LOC107412289, LOC107405425, LOC107433650, LOC107412717,
LOC107407191, LOC107425438, LOC107426136, LOC107434270, LOC107419798, LOC107411193, LOC107421435, LOC107423479, LOC107433221, LOC107426060, LOC107423100, LOC107411323, LOC107427032, LOC107411030, LOC107405210, LOC107426411, LOC107424966, LOC107413423, LOC107430836, TRNAD-GUC, LOC107406891, LOC107407662, LOC107406428, LOC107418402, LOC107413218,
LOC107423337, LOC107425089, LOC107429840, LOC107426725, LOC107403271, LOC107407146, LOC107406429, LOC107412092, LOC107420363, LOC107432572, LOC107407212, LOC107411199, LOC107417598, LOC107416761, LOC107405555, LOC107406548, LOC107422432, LOC107422474, LOC107407207, LOC107415646, LOC107411970, LOC107406455, LOC107406064, LOC107424587, LOC107419619,
LOC107415321, LOC107405772, LOC107416151, LOC107412761, LOC107407589, LOC107424965, LOC107424844, LOC107414611, LOC107432496, LOC107428282, LOC107415211, LOC107406532, LOC107413122
